# Protein homeostasis > ubiquitin-proteasome system > ubiquitin-fold protein conjugation > RUB/NEDD8 conjugation (neddylation) > RUB ligase E3 activities > RUB ligase E3 protein (DCN1)

Organism: Tarenaya hassleriana
Source: MapMan bin assignment (PLAZA 5.0)

Genes assigned to this bin (2):
- THA.LOC104810272
- THA.LOC104816986

Identifier: 19.2.2.3.4.2
Parent bin: Protein homeostasis > ubiquitin-proteasome system > ubiquitin-fold protein conjugation > RUB/NEDD8 conjugation (neddylation) > RUB ligase E3 activities
